# Lipid metabolism > lipid degradation > fatty acid degradation

Organism: Calamus simplicifolius
Source: MapMan bin assignment (PLAZA 5.0)

Lipid metabolism > lipid degradation > fatty acid degradation > core beta-oxidation (11):
CALSI_Maker00002626, CALSI_Maker00045777, CALSI_Maker00001614, CALSI_Maker00001648, CALSI_Maker00011346, CALSI_Maker00030686, CALSI_Maker00043344, CALSI_Maker00019570, CALSI_Maker00039961, CALSI_Maker00023628, CALSI_Maker00023753

Lipid metabolism > lipid degradation > fatty acid degradation > alternative beta-oxidation (4):
CALSI_Maker00000389 CALSI_Maker00046408 CALSI_Maker00046409 CALSI_Maker00046412

Lipid metabolism > lipid degradation > fatty acid degradation > alpha-oxidation (2):
CALSI_Maker00016656, CALSI_Maker00048560

Lipid metabolism > lipid degradation > fatty acid degradation > auxiliary degradation activities (10):
CALSI_Maker00026383, CALSI_Maker00020430, CALSI_Maker00003696, CALSI_Maker00028327, CALSI_Maker00009837, CALSI_Maker00038619, CALSI_Maker00006172, CALSI_Maker00019687, CALSI_Maker00019686, CALSI_Maker00043950

Lipid metabolism > lipid degradation > fatty acid degradation > glyoxylate cycle (13):
CALSI_Maker00002485, CALSI_Maker00030584, CALSI_Maker00049925, CALSI_Maker00008380, CALSI_Maker00027829, CALSI_Maker00036380, CALSI_Maker00023229, CALSI_Maker00049699, CALSI_Maker00002785, CALSI_Maker00032234, CALSI_Maker00049604, CALSI_Maker00014921, CALSI_Maker00037035

Identifier: 5.7.3
Parent bin: Lipid metabolism > lipid degradation
Child terms with annotated genes: Lipid metabolism > lipid degradation > fatty acid degradation > core beta-oxidation (11); Lipid metabolism > lipid degradation > fatty acid degradation > alternative beta-oxidation (4); Lipid metabolism > lipid degradation > fatty acid degradation > alpha-oxidation (2); Lipid metabolism > lipid degradation > fatty acid degradation > auxiliary degradation activities (10); Lipid metabolism > lipid degradation > fatty acid degradation > glyoxylate cycle (13)
